Organism: Rattus norvegicus (translated from human by orthology)
Evidence: text mining, prediction, high-throughput screens or automatic expansion of pathway diagrams; not curated as such by hand

Text-mined or predicted regulation:
A6JFJ9 induces transcription of [this gene product] [ExTRI; PMID 15113840]
Fos (Protein c-Fos) induces transcription of [this gene product] [GEREDB; PMID 8796125]
Hsf1 induces transcription of [this gene product] [GEREDB; PMID 19221897]
Sp1 (Transcription factor Sp1) induces transcription of [this gene product] [ExTRI; PMID 17939115]
Tp53 (Cellular tumor antigen p53) induces transcription of [this gene product] [ExTRI; PMID 24859470]
Transcription factors without a cited paper, each regulates transcription of [this gene product]: A6ILF7, Ep300 [ENCODE-distal]; Mitf, Zfp263 [PAZAR, DoRothEA confidence D]

Target: Hspb2
Identifier: O35878
Protein name: Heat shock protein beta-2